Organism: Novacetimonas cocois. Proteins placed by automatic annotation (unreviewed entries).

Sub-pathway: L-seryl-tRNA(Sec) from L-serine and tRNA(Sec)
Step 1 of 1: serine--tRNA ligase (EC 6.1.1.11). Genes: serS (NJLHNGOC_08365, A0A365YVT9)
  tRNA(Sec) + L-serine + ATP = L-seryl-tRNA(Sec) + AMP + diphosphate + H(+) [RHEA:42580]
  tRNA(Ser) + L-serine + ATP = L-seryl-tRNA(Ser) + AMP + diphosphate + H(+) [RHEA:12292]

Pathway: selenocysteinyl-tRNA(Sec) biosynthesis (aminoacyl-trna biosynthesis) in Novacetimonas cocois.
